Aminoacyl-tRNA synthetases in Mobiluncus curtisii ATCC 43063

Genome GCF_000196535.1 (Actinomycetota); 21 of 26 orthologous groups present.

- AlaS, Alanyl-tRNA synthetase (COG0013; EC 6.1.1.7): HMPREF0573_RS08445 (WP_013189566.1, 895 aa)
- ArgS, Arginyl-tRNA synthetase (COG0018; EC 6.1.1.19): HMPREF0573_RS01850 (WP_004008386.1, 559 aa)
- AspS, Aspartyl-tRNA synthetase (COG0173; EC 6.1.1.12): HMPREF0573_RS08480 (WP_041798072.1, 599 aa)
- CysS, Cysteinyl-tRNA synthetase (COG0215; EC 6.1.1.16): HMPREF0573_RS04055 (WP_013188982.1, 506 aa)
- GatA, Asp-tRNAAsn/Glu-tRNAGln amidotransferase A subunit or related amidase (COG0154; EC 6.3.5.7): HMPREF0573_RS00060 (WP_004008040.1, 507 aa)
- GatB, Asp-tRNAAsn/Glu-tRNAGln amidotransferase B subunit (COG0064): HMPREF0573_RS00055 (WP_004008039.1, 499 aa)
- GatC, Asp-tRNAAsn/Glu-tRNAGln amidotransferase C subunit (COG0721): HMPREF0573_RS00065 (WP_004008041.1, 98 aa)
- GRS1, Glycyl-tRNA synthetase (COG0423; EC 6.1.1.14): HMPREF0573_RS01170 (WP_004008237.1, 461 aa)
- HisS, Histidyl-tRNA synthetase (COG0124; EC 6.1.1.21): HMPREF0573_RS08495 (WP_004006766.1, 439 aa)
- IleS, Isoleucyl-tRNA synthetase (COG0060; EC 6.1.1.5): HMPREF0573_RS07520 (WP_013189457.1, 1095 aa)
- LeuS, Leucyl-tRNA synthetase (COG0495; EC 6.1.1.4): HMPREF0573_RS05685 (WP_013189173.1, 973 aa)
- LysU, Lysyl-tRNA synthetase (class II) (COG1190; EC 6.1.1.6): HMPREF0573_RS02510 (WP_013188801.1, 521 aa)
- MetG, Methionyl-tRNA synthetase (COG0143; EC 6.1.1.10): HMPREF0573_RS02285 (WP_041797889.1, 605 aa)
- PheS, Phenylalanyl-tRNA synthetase alpha subunit (COG0016; EC 6.1.1.20): HMPREF0573_RS00190 (WP_004008066.1, 359 aa)
- PheT, Phenylalanyl-tRNA synthetase beta subunit (COG0072; EC 6.1.1.20): HMPREF0573_RS00185 (WP_004008065.1, 872 aa)
- ProS, Prolyl-tRNA synthetase (COG0442; EC 6.1.1.15): HMPREF0573_RS06955 (WP_013189381.1, 623 aa)
- SerS, Seryl-tRNA synthetase (COG0172; EC 6.1.1.11): HMPREF0573_RS03090 (WP_036325075.1, 429 aa)
- TrpS, Tryptophanyl-tRNA synthetase (COG0180; EC 6.1.1.2): HMPREF0573_RS05590 (WP_004009085.1, 375 aa)
- TyrS, Tyrosyl-tRNA synthetase (COG0162; EC 6.1.1.1): HMPREF0573_RS00120 (WP_036324959.1, 420 aa)
- ThrS, Threonyl-tRNA synthetase (COG0441; EC 6.1.1.3): HMPREF0573_RS08585 (WP_013189578.1, 669 aa)
- ValS, Valyl-tRNA synthetase (COG0525; EC 6.1.1.9): HMPREF0573_RS07095 (WP_013189396.1, 885 aa)
Not found in this genome: AsnS (COG0017), GlyS (COG0751), GlyQ (COG0752), LysS (COG1384), SepRS (COG2024)
